Senp1
Organism: Rattus norvegicus (translated from human by orthology)
Identifier: A0A0G2K1R8

Regulation collected from pathway and interaction resources:
- Signalling regulators without a cited paper, each activates Senp1: Tnf [Wang]; Traf2, Zpr1 [Cui2007, Wang]
- Binding partners, no direction known: A6I681 [Cui2007, Wang]; F1LN30 [DIP, HINT, HuRI, IntAct, Lit-BM-17; PMID 17099698, 16553580, 17000875, 22878415, 32296183]; Grb10 [Cui2007, Wang]; Grb14 [Cui2007, Wang]; Grb7 [Cui2007, Wang]; Rangap1 [BioGRID, HINT, Lit-BM-17; PMID 21930380, 25027693, 27344494, 27449295, 16553580, 17099698, 25412743]; Sumo2 [DIP, HINT, HuRI, IntAct, Lit-BM-17; PMID 17099698, 16553580, 17000875, 22878415, 32296183]